L-valine biosynthesis in Lactobacillus amylolyticus DSM 11664

Class: Amino-acid biosynthesis. Proteins placed by automatic annotation (unreviewed entries).

Sub-pathway: L-valine from pyruvate
Step 4 of 4: branched-chain-amino-acid transaminase (EC 2.6.1.42). Genes: ilvE (HMPREF0493_0191, D4YRR3)
  L-isoleucine + 2-oxoglutarate = (S)-3-methyl-2-oxopentanoate + L-glutamate [RHEA:24801]
  L-leucine + 2-oxoglutarate = 4-methyl-2-oxopentanoate + L-glutamate [RHEA:18321]
  L-valine + 2-oxoglutarate = 3-methyl-2-oxobutanoate + L-glutamate [RHEA:24813]
